Organism: Delftia lacustris. Proteins placed by automatic annotation (unreviewed entries).

Sub-pathway: CO(2) and NH(3) from urea (urease route)
Step 1 of 1: urease (EC 3.5.1.5). Genes: ureC (I6G47_18640, A0A7T2YNC2), ureB (I6G47_18635, A0A7T2YYU2), ureA (I6G47_18625, A0A7T3DD09)
  urea + 2 H2O + H(+) = hydrogencarbonate + 2 NH4(+) [RHEA:20557]

Pathway: urea degradation (nitrogen metabolism) in Delftia lacustris.
